One subsystem of Path2Models BMID000000140419, a genome-scale metabolic model of Phaeodactylum tricornutum (strain CCAP 1055/1): 24 reactions and 36 genes.
The model assigns no subsystems; reactions are grouped by the KEGG pathway of their KEGG reaction, so a group may be only a fragment of its pathway. Arrows are two-way because the pipeline did not curate directions.

- (6S)-5,6,7,8-tetrahydrofolate + N-formylmethionyl-tRNA(fMet) <-> 10-formyltetrahydrofolate(2-) + Met-tRNA(Met) in the intracellular. 10-Formyltetrahydrofolate:L-methionyl-tRNA N-formyltransferase (EC 2.1.2.9), encoded by PHATRDRAFT_14917. KEGG R03940.
- H(+) + diphosphate(3-) + AMP + Met-tRNA(Met) <-> ATP + L-methionine zwitterion + tRNA(Met) in the intracellular. L-Methionine:tRNAMet ligase (AMP-forming) (EC 6.1.1.10), encoded by PHATRDRAFT_26837. KEGG R03659.
- ATP + L-glutamate + tRNA(Glu) <-> diphosphate(3-) + AMP + L-glutamyl-tRNA(Glu) in the intracellular. L-glutamate:tRNA(Glu) ligase (AMP-forming) (EC 6.1.1.17, 6.1.1.24), encoded by GluRS_1 [PHATRDRAFT_51430] or GluRS_2 [PHATRDRAFT_52655]. KEGG R05578.
- H(+) + diphosphate(3-) + AMP + L-isoleucyl-tRNA(Ile) <-> L-isoleucine zwitterion + ATP + tRNA(Ile) in the intracellular. L-Isoleucine:tRNA(Ile) ligase (AMP-forming) (EC 6.1.1.5), encoded by PHATRDRAFT_17198 or PHATRDRAFT_29824. KEGG R03656.
- H(+) + diphosphate(3-) + AMP + Asn-tRNA(Asn) <-> L-asparagine zwitterion + ATP + tRNA(Asn) in the intracellular. L-Asparagine:tRNA(Asn) ligase (AMP-forming) (EC 6.1.1.22), encoded by PHATRDRAFT_42247 or PHATRDRAFT_8755. KEGG R03648.
- H(+) + diphosphate(3-) + AMP + L-histidyl-tRNA(His) <-> L-histidine zwitterion + ATP + tRNA(His) in the intracellular. L-Histidine:tRNA(His) ligase (AMP-forming) (EC 6.1.1.21), encoded by PHATRDRAFT_16944 or PHATRDRAFT_23920. KEGG R03655.
- H(+) + diphosphate(3-) + AMP + L-phenylalanyl-tRNA(Phe) <-> ATP + tRNA(Phe) + L-phenylalanine in the intracellular. L-Phenylalanine:tRNA(Ala) ligase (AMP-forming) (EC 6.1.1.20), encoded by PHATRDRAFT_25331 or PHATRDRAFT_27709 or PheRS [PHATRDRAFT_54597]. KEGG R03660.
- 2 H(+) + diphosphate(3-) + AMP + Arg-tRNA(Arg) <-> ATP + L-argininium(1+) + tRNA(Arg) in the intracellular. L-Arginine:tRNA(Arg) ligase (AMP-forming) (EC 6.1.1.19), encoded by PHATRDRAFT_bd552. KEGG R03646.
- H(+) + diphosphate(3-) + AMP + Gln-tRNA(Gln) <-> ATP + L-glutamine zwitterion + tRNA(Gln) in the intracellular. L-Glutamine:tRNA(Gln) ligase (AMP-forming) (EC 6.1.1.18), encoded by PHATRDRAFT_27385. KEGG R03652.
- H(+) + ATP + L-cysteine zwitterion + tRNA(Cys) <-> diphosphate(3-) + AMP + L-cysteinyl-tRNA(Cys) in the intracellular. L-Cysteine:tRNA(Cys) ligase (AMP-forming) (EC 6.1.1.16), encoded by PHATRDRAFT_26346 or PHATRDRAFT_bd780. KEGG R03650.
- H(+) + diphosphate(3-) + AMP + glycyl-tRNA(Gly) <-> glycine + ATP + tRNA(Gly) in the intracellular. glycine:tRNA(Gly) ligase (AMP-forming) (EC 6.1.1.14), encoded by PHATRDRAFT_19761. KEGG R03654.
- ATP + L-aspartate(1-) + tRNA(Asp) <-> diphosphate(3-) + AMP + L-aspartyl-tRNA(Asn) in the intracellular. L-Aspartate:tRNA(Asp) ligase (AMP-forming) (EC 6.1.1.12, 6.1.1.23), encoded by PHATRDRAFT_41016 or PHATR_42051. KEGG R05577.
- H(+) + diphosphate(3-) + AMP + L-seryl-tRNA(Ser) <-> ATP + L-serine + tRNA(Ser) in the intracellular. L-Serine:tRNA(Ser) ligase (AMP-forming) (EC 6.1.1.11), encoded by PHATRDRAFT_30572. KEGG R03662.
- H(+) + ATP + L-serine + tRNA(Sec) <-> diphosphate(3-) + AMP + L-seryl-tRNA(Sec) in the intracellular. L-serine:tRNASec ligase (AMP-forming) (EC 6.1.1.11), encoded by PHATRDRAFT_30572. KEGG R08218.
- H(+) + diphosphate(3-) + AMP + L-valyl-tRNA(Val) <-> L-valine zwitterion + ATP + tRNA(Val) in the intracellular. L-Valine:tRNAVal ligase (AMP-forming) (EC 6.1.1.9), encoded by PHATRDRAFT_21513 or PHATRDRAFT_43016. KEGG R03665.
- H(+) + diphosphate(3-) + AMP + Ala-tRNA(Ala) <-> ATP + L-alanine zwitterion + tRNA(Ala) in the intracellular. L-Alanine:tRNA(Ala) ligase (AMP-forming) (EC 6.1.1.7), encoded by PHATRDRAFT_15186 or PHATRDRAFT_47999. KEGG R03038.
- H(+) + ATP + L-lysinium(1+) + MNXM95609 <-> diphosphate(3-) + AMP + L-lysyl-tRNA(Lys) in the intracellular. L-Lysine:tRNALys ligase (AMP-forming) (EC 6.1.1.6), encoded by PHATRDRAFT_32202 or PHATRDRAFT_42289. KEGG R03658.
- H(+) + diphosphate(3-) + AMP + Leu-tRNA(Leu) <-> L-leucine zwitterion + ATP + tRNA(Leu) in the intracellular. L-Leucine:tRNA(Leu) ligase (AMP-forming) (EC 6.1.1.4), encoded by PHATRDRAFT_11088. KEGG R03657.
- H(+) + diphosphate(3-) + AMP + L-threonyl-tRNA(Thr) <-> L-threonine zwitterion + ATP + tRNA(Thr) in the intracellular. L-Threonine:tRNA(Thr) ligase (AMP-forming) (EC 6.1.1.3), encoded by PHATR_18524 or PHATR_33493. KEGG R03663.
- H(+) + diphosphate(3-) + AMP + L-tryptophyl-tRNA(Trp) <-> ATP + tRNA(Trp) + L-tryptophan zwitterion in the intracellular. L-Tryptophan -tRNA(Trp) ligase (AMP-forming) (EC 6.1.1.2), encoded by PHATRDRAFT_40901. KEGG R03664.
- H(+) + diphosphate(3-) + AMP + L-tyrosyl-tRNA(Tyr) <-> ATP + L-tyrosine zwitterion + tRNA(Tyr) in the intracellular. L-Tyrosine:tRNA(Tyr) ligase (AMP-forming) (EC 6.1.1.1), encoded by PHATRDRAFT_45368. KEGG R02918.
- H(+) + diphosphate(3-) + AMP + L-prolyl-tRNA(Pro) <-> L-proline + ATP + tRNA(Pro) in the intracellular. L-proline:tRNA(Pro) ligase (AMP-forming) (EC 6.1.1.15), encoded by PHATRDRAFT_23547 or PHATRDRAFT_43097. KEGG R03661.
- ATP + L-seryl-tRNA(Sec) <-> O-Phosphoseryl-tRNA(Sec) + ADP in the intracellular. L-seryl-tRNA(Sec) kinase (EC 2.7.1.164), encoded by PHATRDRAFT_41418. KEGG R08223.
- selenophosphate + H2O + O-Phosphoseryl-tRNA(Sec) <-> 2 phosphate + L-selenocysteinyl-tRNA(Sec) in the intracellular. selenophosphate:O-phospho-L-seryl-tRNA(Sec) selenium transferase (EC 2.9.1.2), encoded by PHATRDRAFT_26649. KEGG R08224.

Genes: PHATRDRAFT_41418, PHATRDRAFT_26649, PHATRDRAFT_14917, GluRS_1, GluRS_2, PHATRDRAFT_17198, PHATRDRAFT_29824, PHATRDRAFT_42247, PHATRDRAFT_8755, PHATRDRAFT_16944, PHATRDRAFT_23920, PHATRDRAFT_25331, PHATRDRAFT_27709, PheRS, PHATRDRAFT_bd552, PHATRDRAFT_27385, PHATRDRAFT_26346, PHATRDRAFT_bd780, PHATRDRAFT_19761, PHATRDRAFT_41016, PHATR_42051, PHATRDRAFT_30572, PHATRDRAFT_26837, PHATRDRAFT_21513, PHATRDRAFT_43016, PHATRDRAFT_15186, PHATRDRAFT_47999, PHATRDRAFT_32202, PHATRDRAFT_42289, PHATRDRAFT_11088, PHATR_18524, PHATR_33493, PHATRDRAFT_40901, PHATRDRAFT_45368, PHATRDRAFT_23547, PHATRDRAFT_43097

Subsystem: Aminoacyl-tRNA biosynthesis